A KEGG organism pathway
Organism: Trypanosoma brucei brucei (Eukaryotes > Protists > Euglenozoa > Kinetoplasts)
Derived from the reference map by orthology, which does not show that the pathway is active here.

Reactions
(Glc)3 (GlcNAc)2 (Man)9 (PP-Dol)1 + Protein asparagine => Dolichyl diphosphate + (Glc)3 (GlcNAc)2 (Man)9 (Asn)1. Protein asparagine + G00008 <=> Dolichyl diphosphate + G00009 (R05976, EC 2.4.99.18). Catalysed by dolichyl-diphosphooligosaccharide---protein glycosyltransferase: Tb927.5.890, Tb927.5.900, Tb927.5.910.
UDP-N-acetyl-D-glucosamine + N-Acetyl-D-glucosaminyldiphosphodolichol <=> UDP + N,N'-Chitobiosyldiphosphodolichol (R05970, EC 2.4.1.141). Catalysed by beta-1,4-N-acetylglucosaminyltransferase: Tb927.6.1960.
GDP-D-mannose + N,N'-Chitobiosyldiphosphodolichol <=> GDP + G00003 (R05972, EC 2.4.1.142). Catalysed by beta-1,4-mannosyltransferase: Tb10.389.0250.
GDP-D-mannose + G00003 <=> GDP + G00004 (R05973, EC 2.4.1.132). Catalysed by alpha-1,3/alpha-1,6-mannosyltransferase: Tb927.4.2230.
G00005 + GDP-D-mannose <=> G10526 + GDP (R06127, EC 2.4.1.131). Catalysed by alpha-1,2-mannosyltransferase: Tb09.211.0860.
G10526 + GDP-D-mannose <=> G00006 + GDP (R06128, EC 2.4.1.131). Catalysed by alpha-1,2-mannosyltransferase: Tb09.211.0860.
GDP-D-mannose + G00004 <=> GDP + G00005 (R06238, EC 2.4.1.257). Catalysed by alpha-1,3/alpha-1,6-mannosyltransferase: Tb927.4.2230.
Dolichyl phosphate D-mannose + G00006 <=> Dolichyl phosphate + G10595 (R06258, EC 2.4.1.258). Catalysed by alpha-1,3-mannosyltransferase: Tb10.70.0260.
Dolichyl phosphate D-mannose + G10596 <=> Dolichyl phosphate + G10597 (R06260, EC 2.4.1.260). Catalysed by alpha-1,6-mannosyltransferase: Tb927.2.4720.
Dolichyl phosphate D-mannose + G10597 <=> Dolichyl phosphate + G00007 (R06261, EC 2.4.1.261). Catalysed by alpha-1,2-mannosyltransferase: Tb927.6.1140.

Compounds on the reference map, across all species
(GlcNAc)2 (Man)9 (Asn)1; (GlcNAc)2 (Man)5 (Asn)1; (GlcNAc)3 (Man)5 (Asn)1; (GlcNAc)3 (Man)3 (Asn)1; (GlcNAc)4 (Man)3 (Asn)1; Core fucose; (Gal)2 (GlcNAc)4 (LFuc)1 (Man)3 (Asn)1; (GlcNAc)4 (Man)3 (Xyl)1 (Asn)1; (GlcNAc)2 (Man)9 (Asn)1; (GlcNAc)3 (LFuc)2 (Man)3; (GlcNAc)2 (LFuc)1 (Man)3 (Xyl)1 (Asn)1; (GlcNAc)2 (Man)8 (Asn)1; (Gal)2 (GlcNAc)4 (LFuc)1 (Man)3 (Neu5Ac)2 (Asn)1; (GlcNAc)3 (LFuc)1 (Man)3 (Asn)1; (GlcNAc)2 (Man)10 (Asn)1; (GlcNAc)2 (LFuc)2 (Man)3 (Asn)1; (GalNAc)2 (GlcNAc)4 (LFuc)1 (Man)3 (Asn)1; (GlcNAc)2 (Man)13 (Asn)1; (GalNAc)2 (GlcNAc)4 (LFuc)1 (Man)3 (S)2 (Asn)1; (Gal)2 (GlcNAc)4 (LFuc)3 (Man)3 (Xyl)1 (Asn)1; (GlcNAc)2 (Man)15 (Asn)1; (GlcNAc)2 (Man)15 (Asn)1; (GlcNAc)2 (Man)19 (Asn)1; (GlcNAc)2 (Man)23 (Asn)1; (GlcNAc)2 (Man)24 (P)1 (Asn)1; (GlcNAc)2 (Man)31 (P)1 (Asn)1; (Gal)2 (GlcNAc)4 (LFuc)1 (Man)3 (Xyl)1 (Asn)1; (GlcNAc)4 (LFuc)1 (Man)3 (Xyl)1 (Asn)1; (Gal)1 (GlcNAc)3 (LFuc)1 (Man)3 (Asn)1; (Gal)1 (GlcNAc)2 (LFuc)1 (Man)3 (Asn)1; (Gal)1 (GlcNAc)2 (LFuc)2 (Man)3 (Asn)1

The pathway described above: Various types of N-glycan biosynthesis - Trypanosoma brucei brucei
KEGG pathway tbr00513
Class: Metabolism > Glycan biosynthesis and metabolism

Related pathways
N-Glycan biosynthesis
